MapMan bin: DNA damage response > base excision repair (BER) > DNA repair protein (XRCC1)
Species: Sorghum bicolor
Database: MapMan bin assignment (PLAZA 5.0)
Identifier: 14.5.7
Parent bin: DNA damage response > base excision repair (BER)

Genes assigned to this bin (1):
- LOC8070726 (DNA-repair protein XRCC1)
